Organism: Amborella trichopoda
Source: PlantRegMap
Method: promoter scan with the factor's binding motif, no further support

Genes with the motif in their promoter (358):
evm_27.TU.AmTr_v1.0_scaffold00010.474, evm_27.TU.AmTr_v1.0_scaffold00129.100, evm_27.TU.AmTr_v1.0_scaffold00022.182, evm_27.TU.AmTr_v1.0_scaffold00043.70, evm_27.TU.AmTr_v1.0_scaffold01690.1, evm_27.TU.AmTr_v1.0_scaffold00010.324, evm_27.TU.AmTr_v1.0_scaffold00059.183, evm_27.TU.AmTr_v1.0_scaffold00098.44, evm_27.TU.AmTr_v1.0_scaffold00032.28, evm_27.TU.AmTr_v1.0_scaffold00027.108, evm_27.TU.AmTr_v1.0_scaffold00001.441, evm_27.TU.AmTr_v1.0_scaffold00020.82, evm_27.TU.AmTr_v1.0_scaffold00025.335, evm_27.TU.AmTr_v1.0_scaffold00160.1, evm_27.TU.AmTr_v1.0_scaffold00024.89, evm_27.TU.AmTr_v1.0_scaffold00061.34, evm_27.TU.AmTr_v1.0_scaffold00010.221, evm_27.TU.AmTr_v1.0_scaffold00092.124, evm_27.TU.AmTr_v1.0_scaffold00178.10, evm_27.TU.AmTr_v1.0_scaffold00046.131, evm_27.TU.AmTr_v1.0_scaffold00001.244, evm_27.TU.AmTr_v1.0_scaffold00010.499, evm_27.TU.AmTr_v1.0_scaffold00016.219, evm_27.TU.AmTr_v1.0_scaffold00556.2, evm_27.TU.AmTr_v1.0_scaffold00002.277,
evm_27.TU.AmTr_v1.0_scaffold00022.137, evm_27.TU.AmTr_v1.0_scaffold00147.15, evm_27.TU.AmTr_v1.0_scaffold00032.69, evm_27.TU.AmTr_v1.0_scaffold00020.44, evm_27.TU.AmTr_v1.0_scaffold00119.55, evm_27.TU.AmTr_v1.0_scaffold00002.457, evm_27.TU.AmTr_v1.0_scaffold00053.105, evm_27.TU.AmTr_v1.0_scaffold00002.434, evm_27.TU.AmTr_v1.0_scaffold00070.114, evm_27.TU.AmTr_v1.0_scaffold00032.162, evm_27.TU.AmTr_v1.0_scaffold00223.3, evm_27.TU.AmTr_v1.0_scaffold00015.89, evm_27.TU.AmTr_v1.0_scaffold00119.71, evm_27.TU.AmTr_v1.0_scaffold00727.2, evm_27.TU.AmTr_v1.0_scaffold00038.23, evm_27.TU.AmTr_v1.0_scaffold00158.10, evm_27.TU.AmTr_v1.0_scaffold00004.176, evm_27.TU.AmTr_v1.0_scaffold00131.93, evm_27.TU.AmTr_v1.0_scaffold00007.297, evm_27.TU.AmTr_v1.0_scaffold00076.14, evm_27.TU.AmTr_v1.0_scaffold00037.89, evm_27.TU.AmTr_v1.0_scaffold00005.17, evm_27.TU.AmTr_v1.0_scaffold00061.159, evm_27.TU.AmTr_v1.0_scaffold00109.53, evm_27.TU.AmTr_v1.0_scaffold00011.164,
evm_27.TU.AmTr_v1.0_scaffold00097.14, evm_27.TU.AmTr_v1.0_scaffold00097.10, evm_27.TU.AmTr_v1.0_scaffold03381.1, evm_27.TU.AmTr_v1.0_scaffold00018.168, evm_27.TU.AmTr_v1.0_scaffold00032.160, evm_27.TU.AmTr_v1.0_scaffold00093.16, evm_27.TU.AmTr_v1.0_scaffold00122.71, evm_27.TU.AmTr_v1.0_scaffold00041.188, evm_27.TU.AmTr_v1.0_scaffold00088.67, evm_27.TU.AmTr_v1.0_scaffold00001.122, evm_27.TU.AmTr_v1.0_scaffold00062.41, evm_27.TU.AmTr_v1.0_scaffold00017.187, evm_27.TU.AmTr_v1.0_scaffold00015.86, evm_27.TU.AmTr_v1.0_scaffold00007.326, evm_27.TU.AmTr_v1.0_scaffold00149.67, evm_27.TU.AmTr_v1.0_scaffold00025.185, evm_27.TU.AmTr_v1.0_scaffold02345.1, evm_27.TU.AmTr_v1.0_scaffold00066.100, evm_27.TU.AmTr_v1.0_scaffold00010.293, evm_27.TU.AmTr_v1.0_scaffold00028.111, evm_27.TU.AmTr_v1.0_scaffold00079.74, evm_27.TU.AmTr_v1.0_scaffold00010.85, evm_27.TU.AmTr_v1.0_scaffold00011.184, evm_27.TU.AmTr_v1.0_scaffold00047.15, evm_27.TU.AmTr_v1.0_scaffold00024.6,
evm_27.TU.AmTr_v1.0_scaffold00051.52, evm_27.TU.AmTr_v1.0_scaffold00019.7, evm_27.TU.AmTr_v1.0_scaffold00002.305, evm_27.TU.AmTr_v1.0_scaffold00048.136, evm_27.TU.AmTr_v1.0_scaffold00017.76, evm_27.TU.AmTr_v1.0_scaffold00025.139, evm_27.TU.AmTr_v1.0_scaffold00476.1, evm_27.TU.AmTr_v1.0_scaffold00137.63, evm_27.TU.AmTr_v1.0_scaffold00059.186, evm_27.TU.AmTr_v1.0_scaffold00016.220, evm_27.TU.AmTr_v1.0_scaffold00043.15, evm_27.TU.AmTr_v1.0_scaffold00049.101, evm_27.TU.AmTr_v1.0_scaffold00068.127, evm_27.TU.AmTr_v1.0_scaffold00166.2, evm_27.TU.AmTr_v1.0_scaffold00059.181, evm_27.TU.AmTr_v1.0_scaffold00115.24, evm_27.TU.AmTr_v1.0_scaffold00057.179, evm_27.TU.AmTr_v1.0_scaffold00069.204, evm_27.TU.AmTr_v1.0_scaffold00005.173, evm_27.TU.AmTr_v1.0_scaffold00030.135, evm_27.TU.AmTr_v1.0_scaffold00023.247, evm_27.TU.AmTr_v1.0_scaffold00019.96, evm_27.TU.AmTr_v1.0_scaffold00004.119, evm_27.TU.AmTr_v1.0_scaffold00006.224, evm_27.TU.AmTr_v1.0_scaffold00013.244,
evm_27.TU.AmTr_v1.0_scaffold00076.22, evm_27.TU.AmTr_v1.0_scaffold00104.56, evm_27.TU.AmTr_v1.0_scaffold00108.22, evm_27.TU.AmTr_v1.0_scaffold00131.56, evm_27.TU.AmTr_v1.0_scaffold00174.32, evm_27.TU.AmTr_v1.0_scaffold00087.41, evm_27.TU.AmTr_v1.0_scaffold00003.369, evm_27.TU.AmTr_v1.0_scaffold00001.143, evm_27.TU.AmTr_v1.0_scaffold00045.141, evm_27.TU.AmTr_v1.0_scaffold00009.60, evm_27.TU.AmTr_v1.0_scaffold00095.56, evm_27.TU.AmTr_v1.0_scaffold00146.43, evm_27.TU.AmTr_v1.0_scaffold03350.1, evm_27.TU.AmTr_v1.0_scaffold00026.119, evm_27.TU.AmTr_v1.0_scaffold00069.60, evm_27.TU.AmTr_v1.0_scaffold00015.58, evm_27.TU.AmTr_v1.0_scaffold00131.44, evm_27.TU.AmTr_v1.0_scaffold00017.155, evm_27.TU.AmTr_v1.0_scaffold00009.6, evm_27.TU.AmTr_v1.0_scaffold00040.38, evm_27.TU.AmTr_v1.0_scaffold00009.62, evm_27.TU.AmTr_v1.0_scaffold00072.71, evm_27.TU.AmTr_v1.0_scaffold00001.59, evm_27.TU.AmTr_v1.0_scaffold00175.37, evm_27.TU.AmTr_v1.0_scaffold00053.38,
evm_27.TU.AmTr_v1.0_scaffold00008.40, evm_27.TU.AmTr_v1.0_scaffold00065.71, evm_27.TU.AmTr_v1.0_scaffold00062.214, evm_27.TU.AmTr_v1.0_scaffold00026.127, evm_27.TU.AmTr_v1.0_scaffold00010.240, evm_27.TU.AmTr_v1.0_scaffold00025.360, evm_27.TU.AmTr_v1.0_scaffold00077.159, evm_27.TU.AmTr_v1.0_scaffold00074.23, evm_27.TU.AmTr_v1.0_scaffold00014.48, evm_27.TU.AmTr_v1.0_scaffold00091.30, evm_27.TU.AmTr_v1.0_scaffold00025.410, evm_27.TU.AmTr_v1.0_scaffold00090.66, evm_27.TU.AmTr_v1.0_scaffold00009.276, evm_27.TU.AmTr_v1.0_scaffold00031.77, evm_27.TU.AmTr_v1.0_scaffold00071.27, evm_27.TU.AmTr_v1.0_scaffold00049.235, evm_27.TU.AmTr_v1.0_scaffold00070.54, evm_27.TU.AmTr_v1.0_scaffold00057.286, evm_27.TU.AmTr_v1.0_scaffold00176.17, evm_27.TU.AmTr_v1.0_scaffold00156.36, evm_27.TU.AmTr_v1.0_scaffold00004.170, evm_27.TU.AmTr_v1.0_scaffold00072.1, evm_27.TU.AmTr_v1.0_scaffold00025.243, evm_27.TU.AmTr_v1.0_scaffold00092.29, evm_27.TU.AmTr_v1.0_scaffold00057.204,
evm_27.TU.AmTr_v1.0_scaffold00048.230, evm_27.TU.AmTr_v1.0_scaffold00106.28, evm_27.TU.AmTr_v1.0_scaffold00045.205, evm_27.TU.AmTr_v1.0_scaffold00102.27, evm_27.TU.AmTr_v1.0_scaffold00121.5, evm_27.TU.AmTr_v1.0_scaffold00077.157, evm_27.TU.AmTr_v1.0_scaffold00069.170, evm_27.TU.AmTr_v1.0_scaffold00186.20, evm_27.TU.AmTr_v1.0_scaffold00010.291, evm_27.TU.AmTr_v1.0_scaffold00009.167, evm_27.TU.AmTr_v1.0_scaffold00089.71, evm_27.TU.AmTr_v1.0_scaffold00115.2, evm_27.TU.AmTr_v1.0_scaffold00045.284, evm_27.TU.AmTr_v1.0_scaffold00013.101, evm_27.TU.AmTr_v1.0_scaffold00019.235, evm_27.TU.AmTr_v1.0_scaffold00010.524, evm_27.TU.AmTr_v1.0_scaffold00051.41, evm_27.TU.AmTr_v1.0_scaffold00009.388, evm_27.TU.AmTr_v1.0_scaffold00070.69, evm_27.TU.AmTr_v1.0_scaffold00001.286, evm_27.TU.AmTr_v1.0_scaffold00131.67, evm_27.TU.AmTr_v1.0_scaffold00017.33, evm_27.TU.AmTr_v1.0_scaffold00125.11, evm_27.TU.AmTr_v1.0_scaffold00029.165, evm_27.TU.AmTr_v1.0_scaffold00137.47,
evm_27.TU.AmTr_v1.0_scaffold00102.47, evm_27.TU.AmTr_v1.0_scaffold00045.338, evm_27.TU.AmTr_v1.0_scaffold00029.89, evm_27.TU.AmTr_v1.0_scaffold00041.56, evm_27.TU.AmTr_v1.0_scaffold00005.14, evm_27.TU.AmTr_v1.0_scaffold00092.28, evm_27.TU.AmTr_v1.0_scaffold00056.166, evm_27.TU.AmTr_v1.0_scaffold00076.7, evm_27.TU.AmTr_v1.0_scaffold00059.202, evm_27.TU.AmTr_v1.0_scaffold00031.5, evm_27.TU.AmTr_v1.0_scaffold00040.119, evm_27.TU.AmTr_v1.0_scaffold00131.38, evm_27.TU.AmTr_v1.0_scaffold00013.114, evm_27.TU.AmTr_v1.0_scaffold00019.253, evm_27.TU.AmTr_v1.0_scaffold00057.213, evm_27.TU.AmTr_v1.0_scaffold00060.48, evm_27.TU.AmTr_v1.0_scaffold00092.158, evm_27.TU.AmTr_v1.0_scaffold00048.201, evm_27.TU.AmTr_v1.0_scaffold00119.102, evm_27.TU.AmTr_v1.0_scaffold00092.47, evm_27.TU.AmTr_v1.0_scaffold00025.75, evm_27.TU.AmTr_v1.0_scaffold00049.272, evm_27.TU.AmTr_v1.0_scaffold00065.9, evm_27.TU.AmTr_v1.0_scaffold00101.69, evm_27.TU.AmTr_v1.0_scaffold00026.80,
evm_27.TU.AmTr_v1.0_scaffold00013.63, evm_27.TU.AmTr_v1.0_scaffold00088.122, evm_27.TU.AmTr_v1.0_scaffold00842.1, evm_27.TU.AmTr_v1.0_scaffold00177.37, evm_27.TU.AmTr_v1.0_scaffold00038.156, evm_27.TU.AmTr_v1.0_scaffold00049.160, evm_27.TU.AmTr_v1.0_scaffold00059.191, evm_27.TU.AmTr_v1.0_scaffold00059.219, evm_27.TU.AmTr_v1.0_scaffold00024.73, evm_27.TU.AmTr_v1.0_scaffold00021.91, evm_27.TU.AmTr_v1.0_scaffold00012.264, evm_27.TU.AmTr_v1.0_scaffold00055.152, evm_27.TU.AmTr_v1.0_scaffold00053.118, evm_27.TU.AmTr_v1.0_scaffold00109.52, evm_27.TU.AmTr_v1.0_scaffold00054.39, evm_27.TU.AmTr_v1.0_scaffold00016.192, evm_27.TU.AmTr_v1.0_scaffold00072.56, evm_27.TU.AmTr_v1.0_scaffold00007.201, evm_27.TU.AmTr_v1.0_scaffold00051.83, evm_27.TU.AmTr_v1.0_scaffold00088.16, evm_27.TU.AmTr_v1.0_scaffold00175.21, evm_27.TU.AmTr_v1.0_scaffold00022.255, evm_27.TU.AmTr_v1.0_scaffold00050.28, evm_27.TU.AmTr_v1.0_scaffold00012.292, evm_27.TU.AmTr_v1.0_scaffold00002.492,
evm_27.TU.AmTr_v1.0_scaffold00171.7, evm_27.TU.AmTr_v1.0_scaffold00045.117, evm_27.TU.AmTr_v1.0_scaffold00100.12, evm_27.TU.AmTr_v1.0_scaffold00092.138, evm_27.TU.AmTr_v1.0_scaffold00021.174, evm_27.TU.AmTr_v1.0_scaffold00114.61, evm_27.TU.AmTr_v1.0_scaffold00039.148, evm_27.TU.AmTr_v1.0_scaffold00029.131, evm_27.TU.AmTr_v1.0_scaffold00077.93, evm_27.TU.AmTr_v1.0_scaffold00057.287, evm_27.TU.AmTr_v1.0_scaffold00059.64, evm_27.TU.AmTr_v1.0_scaffold00041.208, evm_27.TU.AmTr_v1.0_scaffold00180.9, evm_27.TU.AmTr_v1.0_scaffold00007.110, evm_27.TU.AmTr_v1.0_scaffold00161.15, evm_27.TU.AmTr_v1.0_scaffold00169.25, evm_27.TU.AmTr_v1.0_scaffold00030.157, evm_27.TU.AmTr_v1.0_scaffold00180.20, evm_27.TU.AmTr_v1.0_scaffold00164.32, evm_27.TU.AmTr_v1.0_scaffold00045.169, evm_27.TU.AmTr_v1.0_scaffold00029.164, evm_27.TU.AmTr_v1.0_scaffold00152.16, evm_27.TU.AmTr_v1.0_scaffold00007.223, evm_27.TU.AmTr_v1.0_scaffold00035.40, evm_27.TU.AmTr_v1.0_scaffold00112.4,
evm_27.TU.AmTr_v1.0_scaffold00008.45, evm_27.TU.AmTr_v1.0_scaffold00013.219, evm_27.TU.AmTr_v1.0_scaffold00001.187, evm_27.TU.AmTr_v1.0_scaffold00058.49, evm_27.TU.AmTr_v1.0_scaffold00019.283, evm_27.TU.AmTr_v1.0_scaffold00009.422, evm_27.TU.AmTr_v1.0_scaffold00043.19, evm_27.TU.AmTr_v1.0_scaffold00075.44, evm_27.TU.AmTr_v1.0_scaffold00092.93, evm_27.TU.AmTr_v1.0_scaffold00002.249, evm_27.TU.AmTr_v1.0_scaffold00021.161, evm_27.TU.AmTr_v1.0_scaffold00141.20, evm_27.TU.AmTr_v1.0_scaffold00037.78, evm_27.TU.AmTr_v1.0_scaffold00056.171, evm_27.TU.AmTr_v1.0_scaffold00046.14, evm_27.TU.AmTr_v1.0_scaffold00001.538, evm_27.TU.AmTr_v1.0_scaffold00050.45, evm_27.TU.AmTr_v1.0_scaffold00056.152, evm_27.TU.AmTr_v1.0_scaffold00070.58, evm_27.TU.AmTr_v1.0_scaffold00041.238, evm_27.TU.AmTr_v1.0_scaffold00042.77, evm_27.TU.AmTr_v1.0_scaffold00160.7, evm_27.TU.AmTr_v1.0_scaffold00006.102, evm_27.TU.AmTr_v1.0_scaffold00095.88, evm_27.TU.AmTr_v1.0_scaffold00149.26,
evm_27.TU.AmTr_v1.0_scaffold00041.48, evm_27.TU.AmTr_v1.0_scaffold00050.36, evm_27.TU.AmTr_v1.0_scaffold00669.1, evm_27.TU.AmTr_v1.0_scaffold00145.8, evm_27.TU.AmTr_v1.0_scaffold00055.154, evm_27.TU.AmTr_v1.0_scaffold00005.65, evm_27.TU.AmTr_v1.0_scaffold00138.16, evm_27.TU.AmTr_v1.0_scaffold00136.22, evm_27.TU.AmTr_v1.0_scaffold00033.242, evm_27.TU.AmTr_v1.0_scaffold00056.169, evm_27.TU.AmTr_v1.0_scaffold00002.579, evm_27.TU.AmTr_v1.0_scaffold00145.38, evm_27.TU.AmTr_v1.0_scaffold00107.22, evm_27.TU.AmTr_v1.0_scaffold00017.260, evm_27.TU.AmTr_v1.0_scaffold00026.67, evm_27.TU.AmTr_v1.0_scaffold00022.144, evm_27.TU.AmTr_v1.0_scaffold00061.156, evm_27.TU.AmTr_v1.0_scaffold00141.16, evm_27.TU.AmTr_v1.0_scaffold00066.82, evm_27.TU.AmTr_v1.0_scaffold00040.115, evm_27.TU.AmTr_v1.0_scaffold00004.18, evm_27.TU.AmTr_v1.0_scaffold00059.188, evm_27.TU.AmTr_v1.0_scaffold00007.370, evm_27.TU.AmTr_v1.0_scaffold00056.87, evm_27.TU.AmTr_v1.0_scaffold00122.5,
evm_27.TU.AmTr_v1.0_scaffold00070.38, evm_27.TU.AmTr_v1.0_scaffold00146.16, evm_27.TU.AmTr_v1.0_scaffold00131.60, evm_27.TU.AmTr_v1.0_scaffold00022.115, evm_27.TU.AmTr_v1.0_scaffold00092.67, evm_27.TU.AmTr_v1.0_scaffold00009.113, evm_27.TU.AmTr_v1.0_scaffold00083.11, evm_27.TU.AmTr_v1.0_scaffold00001.158, evm_27.TU.AmTr_v1.0_scaffold00150.30, evm_27.TU.AmTr_v1.0_scaffold00016.234, evm_27.TU.AmTr_v1.0_scaffold00029.47, evm_27.TU.AmTr_v1.0_scaffold00012.374, evm_27.TU.AmTr_v1.0_scaffold00079.19, evm_27.TU.AmTr_v1.0_scaffold00012.312, evm_27.TU.AmTr_v1.0_scaffold00146.35, evm_27.TU.AmTr_v1.0_scaffold00007.391, evm_27.TU.AmTr_v1.0_scaffold00020.119, evm_27.TU.AmTr_v1.0_scaffold00175.14, evm_27.TU.AmTr_v1.0_scaffold00002.304, evm_27.TU.AmTr_v1.0_scaffold00022.391, evm_27.TU.AmTr_v1.0_scaffold00009.96, evm_27.TU.AmTr_v1.0_scaffold00019.121, evm_27.TU.AmTr_v1.0_scaffold00010.518, evm_27.TU.AmTr_v1.0_scaffold00007.82, evm_27.TU.AmTr_v1.0_scaffold00434.1,
evm_27.TU.AmTr_v1.0_scaffold00056.52, evm_27.TU.AmTr_v1.0_scaffold00057.228, evm_27.TU.AmTr_v1.0_scaffold00078.34, evm_27.TU.AmTr_v1.0_scaffold00037.107, evm_27.TU.AmTr_v1.0_scaffold00069.124, evm_27.TU.AmTr_v1.0_scaffold00007.123, evm_27.TU.AmTr_v1.0_scaffold00105.37, evm_27.TU.AmTr_v1.0_scaffold00066.140, evm_27.TU.AmTr_v1.0_scaffold00009.257, evm_27.TU.AmTr_v1.0_scaffold00017.135, evm_27.TU.AmTr_v1.0_scaffold00003.29, evm_27.TU.AmTr_v1.0_scaffold00044.191, evm_27.TU.AmTr_v1.0_scaffold00010.197, evm_27.TU.AmTr_v1.0_scaffold00019.330, evm_27.TU.AmTr_v1.0_scaffold00024.320, evm_27.TU.AmTr_v1.0_scaffold00013.43, evm_27.TU.AmTr_v1.0_scaffold00113.5, evm_27.TU.AmTr_v1.0_scaffold00079.124, evm_27.TU.AmTr_v1.0_scaffold00057.216, evm_27.TU.AmTr_v1.0_scaffold00061.134, evm_27.TU.AmTr_v1.0_scaffold00017.53, evm_27.TU.AmTr_v1.0_scaffold00064.99, evm_27.TU.AmTr_v1.0_scaffold00005.204, evm_27.TU.AmTr_v1.0_scaffold01248.1, evm_27.TU.AmTr_v1.0_scaffold00164.38,
evm_27.TU.AmTr_v1.0_scaffold00137.31, evm_27.TU.AmTr_v1.0_scaffold00053.181, evm_27.TU.AmTr_v1.0_scaffold00048.158, evm_27.TU.AmTr_v1.0_scaffold00001.80, evm_27.TU.AmTr_v1.0_scaffold00032.257, evm_27.TU.AmTr_v1.0_scaffold00086.63, evm_27.TU.AmTr_v1.0_scaffold00082.7, evm_27.TU.AmTr_v1.0_scaffold00040.159

Regulon: evm_27.TU.AmTr_v1.0_scaffold00045.145 targets
